One subsystem of AGORA2 Weissella ceti NC36, a genome-scale metabolic model of Weissella ceti NC36, version 2.01: 106 reactions and 16 genes.

1. 14-methyl-hexa-decanoyl-ACP[acyl-carrier-protein] transferase, EC 2.3.1.180
   14-methyl-hexa-decanoyl-ACP + CoA <=> acyl carrier protein + fa12coa,Anteiso-C17:0 CoA Anteisoheptadecanoyl-CoA  (cytosol)
   Genes: WCNC_RS05865

2. 2-methylbutanoyl-CoA[acyl-carrier-protein] transferase, EC 2.3.1.180
   2-methylbutanoyl-CoA(4-) + acyl carrier protein <=> 2-methylbutanoyl-ACP,2-methylbutyryl-ACP + CoA  (cytosol)
   Genes: WCNC_RS05865

3. 12-methyl-tetra-decanoyl-ACP[acyl-carrier-protein] transferase, EC 2.3.1.180
   12-methyl-tetra-decanoyl-ACP + CoA <=> acyl carrier protein + fa4coa,Anteiso-C15:0 CoA Anteisopentadecanoyl-CoA  (cytosol)
   Genes: WCNC_RS05865

4. 2-methylpropionyl-CoA[acyl-carrier-protein] transferase, EC 2.3.1.180
   acyl carrier protein + isobutyryl-CoA(4-) <=> 2-methylpropionyl-ACP,isobutyryl-ACP + CoA  (cytosol)
   Genes: WCNC_RS05865

5. 14-methyl-pentadecanoyl-ACP[acyl-carrier-protein] transferase, EC 2.3.1.180
   14-methyl-pentadecanoyl-ACP + CoA <=> acyl carrier protein + fa6coa,Iso-C16:0 CoA Isohexadecanoyl-CoA  (cytosol)
   Genes: WCNC_RS05865

6. 15-methyl-hexa-decanoyl-ACP[acyl-carrier-protein] transferase, EC 2.3.1.180
   15-methyl-hexa-decanoyl-ACP + CoA <=> acyl carrier protein + fa11coa, Iso-C17:0 CoA Isoheptadecanoyl-CoA  (cytosol)
   Genes: WCNC_RS05865

7. 13-methyl-tetra-decanoyl-ACP[acyl-carrier-protein] transferase, EC 2.3.1.180
   13-methyl-tetra-decanoyl-ACP + CoA <=> acyl carrier protein + fa3coa,Iso-C15:0 CoA Isopentadecanoyl-CoA  (cytosol)
   Genes: WCNC_RS05865

8. 12-methyl-tridecanoyl-ACP[acyl-carrier-protein] transferase, EC 2.3.1.180
   12-methyl-tridecanoyl-ACP + CoA <=> acyl carrier protein + fa1coa,Iso-C14:0 CoA Isotetradecanoyl-CoA  (cytosol)
   Genes: WCNC_RS05865

9. 3-methylbutanoyl-CoA[acyl-carrier-protein] transferase, EC 2.3.1.180
   acyl carrier protein + Isovaleryl-CoA <=> 3-methylbutanoyl-ACP,isovaleryl-ACP + CoA  (cytosol)
   Genes: WCNC_RS05865

10. hexadecanoyl-ACP[acyl-carrier-protein] transferase, EC 2.3.1.180
   CoA + Palmitoyl-ACP (n-C16:0ACP) <=> acyl carrier protein + Palmitoyl-CoA (n-C16:0CoA)  (cytosol)
   Genes: WCNC_RS05865

11. stearyl-ACP[acyl-carrier-protein] transferase, EC 2.3.1.180
   CoA + Octadecanoyl-ACP (n-C18:0ACP) <=> acyl carrier protein + Stearoyl-CoA (n-C18:0CoA)  (cytosol)
   Genes: WCNC_RS05865

12. tetradecanoyl-ACP[acyl-carrier-protein] transferase, EC 2.3.1.180
   CoA + Myristoyl-ACP (n-C14:0ACP) <=> acyl carrier protein + Tetradecanoyl-CoA (n-C14:0CoA)  (cytosol)
   Genes: WCNC_RS05865

13. myristoyl-1-acylglycerol-3-phosphate O-acyltransferase, EC 2.3.1.51
   1-tetradecanoyl-sn-glycerol 3-phosphate + Tetradecanoyl-CoA (n-C14:0CoA) => CoA + 1,2-ditetradecanoyl-sn-glycerol 3-phosphate  (cytosol)
   Genes: WCNC_RS04920

14. CDP-diacylglycerol synthetase (n-C14:0), EC 2.7.7.41
   CTP + H+ + 1,2-ditetradecanoyl-sn-glycerol 3-phosphate => CDP-1,2-ditetradecanoylglycerol + Diphosphate  (cytosol)
   Genes: WCNC_RS00695

15. Phosphatidylglycerol synthase (n-C14:0), EC 2.7.8.5
   CDP-1,2-ditetradecanoylglycerol + Glycerol 3-phosphate => CMP + H+ + Phosphatidylglycerophosphate (ditetradecanoyl, n-C14:0)  (cytosol)
   Genes: WCNC_RS04760

16. stearoyl-1-acylglycerol-3-phosphate O-acyltransferase, EC 2.3.1.51
   1-octadecanoyl-sn-glycerol 3-phosphate + Stearoyl-CoA (n-C18:0CoA) => CoA + 1,2-dioctadecanoyl-sn-glycerol 3-phosphate  (cytosol)
   Genes: WCNC_RS04920

17. CDP-diacylglycerol synthetase (n-C18:0), EC 2.7.7.41
   CTP + H+ + 1,2-dioctadecanoyl-sn-glycerol 3-phosphate => CDP-1,2-dioctadecanoylglycerol + Diphosphate  (cytosol)
   Genes: WCNC_RS00695

18. Phosphatidylglycerol synthase (n-C18:0), EC 2.7.8.5
   CDP-1,2-dioctadecanoylglycerol + Glycerol 3-phosphate => CMP + H+ + Phosphatidylglycerophosphate (dioctadecanoyl, n-C18:0)  (cytosol)
   Genes: WCNC_RS04760

19. phosphatidylglycerol phosphate phosphatase (n-C18:0), EC 3.1.3.27
   H2O + Phosphatidylglycerophosphate (dioctadecanoyl, n-C18:0) => Phosphatidylglycerol (dioctadecanoyl, n-C18:0) + phosphate  (cytosol)

20. stearoyl-cardiolipin synthase, EC 2.7.8.-
   2 Phosphatidylglycerol (dioctadecanoyl, n-C18:0) <=> cardiolipin (tetraoctadecanoyl, n-C18:0) + Glycerol  (cytosol)
   Genes: WCNC_RS04740

21. myristoyl-cardiolipin synthase, EC 2.7.8.-
   2 Phosphatidylglycerol (ditetradecanoyl, n-C14:0) <=> cardiolipin (tetratetradecanoyl, n-C14:0) + Glycerol  (cytosol)
   Genes: WCNC_RS04740

22. palmitoyl-cardiolipin synthase, EC 2.7.8.-
   2 Phosphatidylglycerol (dihexadecanoyl, n-C16:0) <=> cardiolipin (tetrahexadecanoyl, n-C16:0) + Glycerol  (cytosol)
   Genes: WCNC_RS04740

23. anteisopentadecanoyl-cardiolipin synthase, EC 2.7.8.-
   2 Phosphatidylglycerol (12-methyl-tetradecanoyl, anteiso-C15) <=> cardiolipin (12-methyl-tetradecanoyl, anteiso-C15) + Glycerol  (cytosol)
   Genes: WCNC_RS04740

24. anteisoheptadecanoyl-cardiolipin synthase, EC 2.7.8.-
   2 Phosphatidylglycerol (14-methyl-hexadecanoyl, anteiso-C17) <=> cardiolipin (14-methyl-hexadecanoyl, anteiso-C17) + Glycerol  (cytosol)
   Genes: WCNC_RS04740

25. isotetradecanoyl-cardiolipin synthase, EC 2.7.8.-
   2 Phosphatidylglycerol (12-methyltridecanoyl, iso-C14) <=> cardiolipin (12-methyl-tridecanoyl, iso-C14) + Glycerol  (cytosol)
   Genes: WCNC_RS04740

26. isopentadecanoyl-cardiolipin synthase, EC 2.7.8.-
   2 Phosphatidylglycerol (13-methyltetradecanoyl, iso-C15) <=> cardiolipin (13-methyl-tetradecanoyl, iso-C15) + Glycerol  (cytosol)
   Genes: WCNC_RS04740

27. isohexadecanoyl-cardiolipin synthase, EC 2.7.8.-
   2 Phosphatidylglycerol (14-methylpentadecanoyl, iso-C16) <=> cardiolipin (14-methyl-pentadecanoyl, iso-C16) + Glycerol  (cytosol)
   Genes: WCNC_RS04740

28. isoheptadecanoyl-cardiolipin synthase, EC 2.7.8.-
   2 Phosphatidylglycerol (15-methyl-hexadecanoyl, iso-C17) <=> cardiolipin (15-methyl-hexadecanoyl, iso-C17) + Glycerol  (cytosol)
   Genes: WCNC_RS04740

29. Glycerol Kinase, EC 2.7.1.30
   ATP + Glycerol => ADP + Glycerol 3-phosphate + H+  (cytosol)
   Genes: WCNC_RS05030 or WCNC_RS01925 or WCNC_RS01125

30. glycerol-3-phosphate acyltransferase (C12:0), EC 2.3.1.15
   Dodecanoyl-ACP (n-C12:0ACP) + Glycerol 3-phosphate => 1-acyl-sn-glycerol 3-phosphate(2-) + acyl carrier protein  (cytosol)
   Genes: WCNC_RS01860 and WCNC_RS06400

31. 1-tetradecanoyl-sn-glycerol 3-phosphate O-acyltransferase (n-C12:0), EC 2.3.1.51
   1-acyl-sn-glycerol 3-phosphate(2-) + Dodecanoyl-ACP (n-C12:0ACP) => acyl carrier protein + 1,2-didodecanoyl-sn-glycerol 3-phosphate  (cytosol)
   Genes: WCNC_RS04920

32. CDP-diacylglycerol synthetase (n-C12:0), EC 2.7.7.41
   CTP + H+ + 1,2-didodecanoyl-sn-glycerol 3-phosphate => CDP-1,2-didodecanoylglycerol + Diphosphate  (cytosol)
   Genes: WCNC_RS00695

33. Phosphatidylglycerol synthase (n-C12:0), EC 2.7.8.5
   CDP-1,2-didodecanoylglycerol + Glycerol 3-phosphate => CMP + H+ + Phosphatidylglycerophosphate (didodecanoyl, n-C12:0)  (cytosol)
   Genes: WCNC_RS04760

34. glycerol-3-phosphate acyltransferase (C14:0), EC 2.3.1.15
   Glycerol 3-phosphate + Myristoyl-ACP (n-C14:0ACP) => 1-tetradecanoyl-sn-glycerol 3-phosphate + acyl carrier protein  (cytosol)
   Genes: WCNC_RS01860 and WCNC_RS06400

35. 1-tetradecanoyl-sn-glycerol 3-phosphate O-acyltransferase (n-C14:0), EC 2.3.1.51
   1-tetradecanoyl-sn-glycerol 3-phosphate + Myristoyl-ACP (n-C14:0ACP) => acyl carrier protein + 1,2-ditetradecanoyl-sn-glycerol 3-phosphate  (cytosol)
   Genes: WCNC_RS04920

36. glycerol-3-phosphate acyltransferase (C14:1), EC 2.3.1.15
   Glycerol 3-phosphate + cis-tetradec-7-enoyl-[acyl-carrier protein] (n-C14:1) => 1-tetradec-7-enoyl-sn-glycerol 3-phosphate + acyl carrier protein  (cytosol)
   Genes: WCNC_RS06400 and WCNC_RS01860

37. 1-tetradec-7-enoyl-sn-glycerol 3-phosphate O-acyltransferase (n-C14:1), EC 2.3.1.51
   1-tetradec-7-enoyl-sn-glycerol 3-phosphate + cis-tetradec-7-enoyl-[acyl-carrier protein] (n-C14:1) => acyl carrier protein + 1,2-ditetradec-7-enoyl-sn-glycerol 3-phosphate  (cytosol)
   Genes: WCNC_RS04920

38. CDP-diacylglycerol synthetase (n-C14:1), EC 2.7.7.41
   CTP + H+ + 1,2-ditetradec-7-enoyl-sn-glycerol 3-phosphate => CDP-1,2-ditetradec-7-enoylglycerol + Diphosphate  (cytosol)
   Genes: WCNC_RS00695

39. Phosphatidylglycerol synthase (n-C14:1), EC 2.7.8.5
   CDP-1,2-ditetradec-7-enoylglycerol + Glycerol 3-phosphate => CMP + H+ + Phosphatidylglycerophosphate (ditetradec-7-enoyl, n-C14:1)  (cytosol)
   Genes: WCNC_RS04760

40. glycerol-3-phosphate acyltransferase (C16:0), EC 2.3.1.15
   Glycerol 3-phosphate + Palmitoyl-ACP (n-C16:0ACP) => 1-hexadecanoyl-sn-glycerol 3-phosphate + acyl carrier protein  (cytosol)
   Genes: WCNC_RS06400 and WCNC_RS01860

41. palmitoyl-1-acylglycerol-3-phosphate O-acyltransferase, EC 2.3.1.51
   1-hexadecanoyl-sn-glycerol 3-phosphate + Palmitoyl-CoA (n-C16:0CoA) => CoA + 1,2-dihexadecanoyl-sn-glycerol 3-phosphate  (cytosol)
   Genes: WCNC_RS04920

42. CDP-diacylglycerol synthetase (n-C16:0), EC 2.7.7.41
   CTP + H+ + 1,2-dihexadecanoyl-sn-glycerol 3-phosphate => CDP-1,2-dihexadecanoylglycerol + Diphosphate  (cytosol)
   Genes: WCNC_RS00695

43. Phosphatidylglycerol synthase (n-C16:0), EC 2.7.8.5
   CDP-1,2-dihexadecanoylglycerol + Glycerol 3-phosphate => CMP + H+ + Phosphatidylglycerophosphate (dihexadecanoyl, n-C16:0)  (cytosol)
   Genes: WCNC_RS04760

44. 1-hexadecanoyl-sn-glycerol 3-phosphate O-acyltransferase (n-C16:0), EC 2.3.1.51
   1-hexadecanoyl-sn-glycerol 3-phosphate + Palmitoyl-ACP (n-C16:0ACP) => acyl carrier protein + 1,2-dihexadecanoyl-sn-glycerol 3-phosphate  (cytosol)
   Genes: WCNC_RS04920

45. glycerol-3-phosphate acyltransferase (C16:1), EC 2.3.1.15
   Glycerol 3-phosphate + cis-hexadec-9-enoyl-[acyl-carrier protein] (n-C16:1) => 1-hexadec-9-enoyl-sn-glycerol 3-phosphate + acyl carrier protein  (cytosol)
   Genes: WCNC_RS01860 and WCNC_RS06400

46. 1-hexadec-7-enoyl-sn-glycerol 3-phosphate O-acyltransferase (n-C16:1), EC 2.3.1.51
   1-hexadec-9-enoyl-sn-glycerol 3-phosphate + cis-hexadec-9-enoyl-[acyl-carrier protein] (n-C16:1) => acyl carrier protein + 1,2-dihexadec-9-enoyl-sn-glycerol 3-phosphate  (cytosol)
   Genes: WCNC_RS04920

47. CDP-diacylglycerol synthetase (n-C16:1), EC 2.7.7.41
   CTP + H+ + 1,2-dihexadec-9-enoyl-sn-glycerol 3-phosphate => CDP-1,2-dihexadec-9-enoylglycerol + Diphosphate  (cytosol)
   Genes: WCNC_RS00695

48. Phosphatidylglycerol synthase (n-C16:1), EC 2.7.8.5
   CDP-1,2-dihexadec-9-enoylglycerol + Glycerol 3-phosphate => CMP + H+ + Phosphatidylglycerophosphate (dihexadec-9-enoyl, n-C16:1)  (cytosol)
   Genes: WCNC_RS04760

49. glycerol-3-phosphate acyltransferase (C18:0), EC 2.3.1.15
   Glycerol 3-phosphate + Octadecanoyl-ACP (n-C18:0ACP) => 1-octadecanoyl-sn-glycerol 3-phosphate + acyl carrier protein  (cytosol)
   Genes: WCNC_RS06400 and WCNC_RS01860

50. 1-octadecanoyl-sn-glycerol 3-phosphate O-acyltransferase (n-C18:0), EC 2.3.1.51
   1-octadecanoyl-sn-glycerol 3-phosphate + Octadecanoyl-ACP (n-C18:0ACP) => acyl carrier protein + 1,2-dioctadecanoyl-sn-glycerol 3-phosphate  (cytosol)
   Genes: WCNC_RS04920

51. glycerol-3-phosphate acyltransferase (C18:1), EC 2.3.1.15
   Glycerol 3-phosphate + cis-octadec-11-enoyl-[acyl-carrier protein] (n-C18:1) => 1-octadec-11-enoyl-sn-glycerol 3-phosphate + acyl carrier protein  (cytosol)
   Genes: WCNC_RS01860 and WCNC_RS06400

52. 1-octadec-7-enoyl-sn-glycerol 3-phosphate O-acyltransferase (n-C18:1), EC 2.3.1.51
   1-octadec-11-enoyl-sn-glycerol 3-phosphate + cis-octadec-11-enoyl-[acyl-carrier protein] (n-C18:1) => acyl carrier protein + 1,2-dioctadec-11-enoyl-sn-glycerol 3-phosphate  (cytosol)
   Genes: WCNC_RS04920

53. CDP-diacylglycerol synthetase (n-C18:1), EC 2.7.7.41
   CTP + H+ + 1,2-dioctadec-11-enoyl-sn-glycerol 3-phosphate => CDP-1,2-dioctadec-11-enoylglycerol + Diphosphate  (cytosol)
   Genes: WCNC_RS00695

54. Phosphatidylglycerol synthase (n-C18:1), EC 2.7.8.5
   CDP-1,2-dioctadec-11-enoylglycerol + Glycerol 3-phosphate => CMP + H+ + Phosphatidylglycerophosphate (dioctadec-11-enoyl, n-C18:1)  (cytosol)
   Genes: WCNC_RS04760

55. anteisopentadecanoyl-glycerol-3-phosphate O-acyltransferase, EC 2.3.1.15
   fa4coa,Anteiso-C15:0 CoA Anteisopentadecanoyl-CoA + Glycerol 3-phosphate + H+ => 1-anteisopentadecanoyl-sn-glycerol 3-phosphate (12-methyl-tetradecanoyl, anteiso-C15) + CoA  (cytosol)
   Genes: WCNC_RS01860 and WCNC_RS06400

56. anteisopentadecanoyl-1-acylglycerol-3-phosphate O-acyltransferase, EC 2.3.1.51
   1-anteisopentadecanoyl-sn-glycerol 3-phosphate (12-methyl-tetradecanoyl, anteiso-C15) + fa4coa,Anteiso-C15:0 CoA Anteisopentadecanoyl-CoA => CoA + H+ + 1,2-dianteisopentadecanoyl-sn-glycerol 3-phosphate (12-methyl-tetradecanoyl, anteiso-C15)  (cytosol)
   Genes: WCNC_RS04920

57. anteisopentadecanoyl-phosphatidate cytidylyltransferase, EC 2.7.7.41
   CTP + H+ + 1,2-dianteisopentadecanoyl-sn-glycerol 3-phosphate (12-methyl-tetradecanoyl, anteiso-C15) => CDP-1,2-dianteisopentadecanoylglycerol (12-methyl-tetradecanoyl, anteiso-C15) + Diphosphate  (cytosol)
   Genes: WCNC_RS00695

58. anteisopentadecanoyl-CDPdiacylglycerolsn-glycerol-3-phosphate 3-phosphatidyltransferase, EC 2.7.8.5
   CDP-1,2-dianteisopentadecanoylglycerol (12-methyl-tetradecanoyl, anteiso-C15) + Glycerol 3-phosphate => CMP + H+ + Phosphatidylglycerophosphate (12-methyl-tetradecanoyl, anteiso-C15)  (cytosol)
   Genes: WCNC_RS04760

59. anteisoheptadecanoyl-glycerol-3-phosphate O-acyltransferase, EC 2.3.1.15
   fa12coa,Anteiso-C17:0 CoA Anteisoheptadecanoyl-CoA + Glycerol 3-phosphate => 1-anteisoheptadecanoyl-sn-glycerol 3-phosphate (14-methyl-hexadecanoyl, anteiso-C17) + CoA  (cytosol)
   Genes: WCNC_RS06400 and WCNC_RS01860

60. anteisoheptadecanoyl-1-acylglycerol-3-phosphate O-acyltransferase, EC 2.3.1.51
   1-anteisoheptadecanoyl-sn-glycerol 3-phosphate (14-methyl-hexadecanoyl, anteiso-C17) + fa12coa,Anteiso-C17:0 CoA Anteisoheptadecanoyl-CoA => CoA + 1,2-dianteisoheptadecanoyl-sn-glycerol 3-phosphate (14-methyl-hexadecanoyl, anteiso-C17)  (cytosol)
   Genes: WCNC_RS04920

61. anteisoheptadecanoyl-phosphatidate cytidylyltransferase, EC 2.7.7.41
   CTP + H+ + 1,2-dianteisoheptadecanoyl-sn-glycerol 3-phosphate (14-methyl-hexadecanoyl, anteiso-C17) => CDP-1,2-dianteisoheptadecanoylglycerol (14-methyl-hexadecanoyl, anteiso-C17) + Diphosphate  (cytosol)
   Genes: WCNC_RS00695

62. anteisoheptadecanoyl-CDPdiacylglycerolsn-glycerol-3-phosphate 3-phosphatidyltransferase, EC 2.7.8.5
   CDP-1,2-dianteisoheptadecanoylglycerol (14-methyl-hexadecanoyl, anteiso-C17) + Glycerol 3-phosphate => CMP + H+ + Phosphatidylglycerophosphate (14-methyl-hexadecanoyl, anteiso-C17)  (cytosol)
   Genes: WCNC_RS04760

63. anteisoheptadecanoyl-Phosphatidylglycerophosphate phosphohydrolase, EC 3.1.3.27
   H2O + Phosphatidylglycerophosphate (14-methyl-hexadecanoyl, anteiso-C17) => Phosphatidylglycerol (14-methyl-hexadecanoyl, anteiso-C17) + phosphate  (cytosol)

64. anteisoheptadecanoyl-CDPdiacylglycerol-serine O-phosphatidyltransferase, EC 2.7.8.8
   CDP-1,2-dianteisoheptadecanoylglycerol (14-methyl-hexadecanoyl, anteiso-C17) + L-serine => CMP + H+ + Phosphatidylserine (14-methyl-hexadecanoyl, anteiso-C17)  (cytosol)

65. anteisoheptadecanoyl-phosphatidylserine decarboxylase, EC 4.1.1.65
   H+ + Phosphatidylserine (14-methyl-hexadecanoyl, anteiso-C17) => CO2 + Phosphatidylethanolamine (14-methyl-hexadecanoyl, anteiso-C17)  (cytosol)

66. isotetradecanoyl-glycerol-3-phosphate O-acyltransferase, EC 2.3.1.15
   Glycerol 3-phosphate + H+ + fa1coa,Iso-C14:0 CoA Isotetradecanoyl-CoA => 1-isotetradecanoyl-sn-glycerol 3-phosphate (12-methyl-tridecanoyl, iso-C14) + CoA  (cytosol)
   Genes: WCNC_RS06400 and WCNC_RS01860

67. isotetradecanoyl-1-acylglycerol-3-phosphate O-acyltransferase, EC 2.3.1.51
   1-isotetradecanoyl-sn-glycerol 3-phosphate (12-methyl-tridecanoyl, iso-C14) + fa1coa,Iso-C14:0 CoA Isotetradecanoyl-CoA => CoA + H+ + 1,2-diisotetradecanoyl-sn-glycerol 3-phosphate (12-methyl-tridecanoyl, iso-C14)  (cytosol)
   Genes: WCNC_RS04920

68. isotetradecanoyl-phosphatidate cytidylyltransferase, EC 2.7.7.41
   CTP + H+ + 1,2-diisotetradecanoyl-sn-glycerol 3-phosphate (12-methyl-tridecanoyl, iso-C14) => CDP-1,2-diisotetradecanoylglycerol (12-methyl-tridecanoyl, iso-C14) + Diphosphate  (cytosol)
   Genes: WCNC_RS00695

69. isotetradecanoyl-CDPdiacylglycerolsn-glycerol-3-phosphate 3-phosphatidyltransferase, EC 2.7.8.5
   CDP-1,2-diisotetradecanoylglycerol (12-methyl-tridecanoyl, iso-C14) + Glycerol 3-phosphate => CMP + H+ + Phosphatidylglycerophosphate (12-methyltridecanoyl, iso-C14)  (cytosol)
   Genes: WCNC_RS04760

70. isopentadecanoyl-glycerol-3-phosphate O-acyltransferase, EC 2.3.1.15
   Glycerol 3-phosphate + H+ + fa3coa,Iso-C15:0 CoA Isopentadecanoyl-CoA => 1-isopentadecanoyl-sn-glycerol 3-phosphate (13-methyl-tetradecanoyl, iso-C15) + CoA  (cytosol)
   Genes: WCNC_RS01860 and WCNC_RS06400

71. isopentadecanoyl-1-acylglycerol-3-phosphate O-acyltransferase, EC 2.3.1.51
   1-isopentadecanoyl-sn-glycerol 3-phosphate (13-methyl-tetradecanoyl, iso-C15) + fa3coa,Iso-C15:0 CoA Isopentadecanoyl-CoA => CoA + H+ + 1,2-diisopentadecanoyl-sn-glycerol 3-phosphate (13-methyl-tetradecanoyl, iso-C15)  (cytosol)
   Genes: WCNC_RS04920

72. isopentadecanoyl-phosphatidate cytidylyltransferase, EC 2.7.7.41
   CTP + H+ + 1,2-diisopentadecanoyl-sn-glycerol 3-phosphate (13-methyl-tetradecanoyl, iso-C15) => CDP-1,2-diisopentadecanoylglycerol (13-methyl-tetradecanoyl, iso-C15) + Diphosphate  (cytosol)
   Genes: WCNC_RS00695

73. isopentadecanoyl-CDPdiacylglycerolsn-glycerol-3-phosphate 3-phosphatidyltransferase, EC 2.7.8.5
   CDP-1,2-diisopentadecanoylglycerol (13-methyl-tetradecanoyl, iso-C15) + Glycerol 3-phosphate => CMP + H+ + Phosphatidylglycerophosphate (13-methyltetradecanoyl, iso-C15)  (cytosol)
   Genes: WCNC_RS04760

74. isohexadecanoyl-glycerol-3-phosphate O-acyltransferase, EC 2.3.1.15
   Glycerol 3-phosphate + H+ + fa6coa,Iso-C16:0 CoA Isohexadecanoyl-CoA => 1-isohexadecanoyl-sn-glycerol 3-phosphate (14-methyl-pentadecanoyl, iso-C16) + CoA  (cytosol)
   Genes: WCNC_RS01860 and WCNC_RS06400

75. isohexadecanoyl-1-acylglycerol-3-phosphate O-acyltransferase, EC 2.3.1.51
   1-isohexadecanoyl-sn-glycerol 3-phosphate (14-methyl-pentadecanoyl, iso-C16) + fa6coa,Iso-C16:0 CoA Isohexadecanoyl-CoA => CoA + H+ + 1,2-diisohexadecanoyl-sn-glycerol 3-phosphate (14-methyl-pentadecanoyl, iso-C16)  (cytosol)
   Genes: WCNC_RS04920

76. isohexadecanoyl-phosphatidate cytidylyltransferase, EC 2.7.7.41
   CTP + H+ + 1,2-diisohexadecanoyl-sn-glycerol 3-phosphate (14-methyl-pentadecanoyl, iso-C16) => CDP-1,2-diisohexadecanoylglycerol (14-methyl-pentadecanoyl, iso-C16) + Diphosphate  (cytosol)
   Genes: WCNC_RS00695

77. isohexadecanoyl-CDPdiacylglycerolsn-glycerol-3-phosphate 3-phosphatidyltransferase, EC 2.7.8.5
   CDP-1,2-diisohexadecanoylglycerol (14-methyl-pentadecanoyl, iso-C16) + Glycerol 3-phosphate => CMP + H+ + Phosphatidylglycerophosphate (14-methylpentadecanoyl, iso-C16)  (cytosol)
   Genes: WCNC_RS04760

78. isoheptadecanoyl-glycerol-3-phosphate O-acyltransferase, EC 2.3.1.15
   Glycerol 3-phosphate + fa11coa, Iso-C17:0 CoA Isoheptadecanoyl-CoA => 1-isoheptadecanoyl-sn-glycerol 3-phosphate (15-methyl-hexadecanoyl, iso-C17) + CoA  (cytosol)
   Genes: WCNC_RS01860 and WCNC_RS06400

79. isoheptadecanoyl-1-acylglycerol-3-phosphate O-acyltransferase, EC 2.3.1.51
   1-isoheptadecanoyl-sn-glycerol 3-phosphate (15-methyl-hexadecanoyl, iso-C17) + fa11coa, Iso-C17:0 CoA Isoheptadecanoyl-CoA => CoA + 1,2-diisoheptadecanoyl-sn-glycerol 3-phosphate (15-methyl-hexadecanoyl, iso-C17)  (cytosol)
   Genes: WCNC_RS04920

80. isoheptadecanoyl-phosphatidate cytidylyltransferase, EC 2.7.7.41
   CTP + H+ + 1,2-diisoheptadecanoyl-sn-glycerol 3-phosphate (15-methyl-hexadecanoyl, iso-C17) => CDP-1,2-diisoheptadecanoylglycerol (15-methyl-hexadecanoyl, iso-C17) + Diphosphate  (cytosol)
   Genes: WCNC_RS00695

81. isoheptadecanoyl-CDPdiacylglycerolsn-glycerol-3-phosphate 3-phosphatidyltransferase, EC 2.7.8.5
   CDP-1,2-diisoheptadecanoylglycerol (15-methyl-hexadecanoyl, iso-C17) + Glycerol 3-phosphate => CMP + H+ + Phosphatidylglycerophosphate (15-methyl-hexadecanoyl, iso-C17)  (cytosol)
   Genes: WCNC_RS04760

82. isoheptadecanoyl-Phosphatidylglycerophosphate phosphohydrolase, EC 3.1.3.27
   H2O + Phosphatidylglycerophosphate (15-methyl-hexadecanoyl, iso-C17) => Phosphatidylglycerol (15-methyl-hexadecanoyl, iso-C17) + phosphate  (cytosol)

83. isoheptadecanoyl-CDPdiacylglycerol-serine O-phosphatidyltransferase, EC 2.7.8.8
   CDP-1,2-diisoheptadecanoylglycerol (15-methyl-hexadecanoyl, iso-C17) + L-serine => CMP + H+ + Phosphatidylserine (15-methyl-hexadecanoyl, iso-C17)  (cytosol)

84. isoheptadecanoyl-phosphatidylserine decarboxylase, EC 4.1.1.65
   H+ + Phosphatidylserine (15-methyl-hexadecanoyl, iso-C17) => CO2 + Phosphatidylethanolamine (15-methyl-hexadecanoyl, iso-C17)  (cytosol)

85. glycerol-3-phosphate cytidylyltransferase, EC 2.7.7.39
   CTP + Glycerol 3-phosphate + H+ => CDPglycerol + Diphosphate  (cytosol)
   Genes: WCNC_RS04810

86. Glycerol-3-Phosphate Dehydrogenase (NAD), EC 1.1.1.94
   Glycerol 3-phosphate + NAD+ <=> Dihydroxyacetone phosphate + H+ + NADH  (cytosol)
   Genes: WCNC_RS00330

87. glycerol-3-phosphate dehydrogenase (NADP), EC 1.1.1.94
   Glycerol 3-phosphate + NADP+ => Dihydroxyacetone phosphate + H+ + NADPH  (cytosol)
   Genes: WCNC_RS00330

88. glycerol 3 phosphate oxidase, EC 1.1.3.21
   Glycerol 3-phosphate + O2 => Dihydroxyacetone phosphate + Hydrogen peroxide  (cytosol)
   Genes: WCNC_RS05035

89. Phosphatidylserine syntase (n-C18:0), EC 2.7.8.8
   CDP-1,2-dioctadecanoylglycerol + L-serine => CMP + H+ + phosphatidylserine (dioctadecanoyl, n-C18:0)  (cytosol)

90. Phosphatidylserine decarboxylase (n-C18:0), EC 4.1.1.65
   H+ + phosphatidylserine (dioctadecanoyl, n-C18:0) => CO2 + phosphatidylethanolamine (dioctadecanoyl, n-C18:0)  (cytosol)

91. diacylglycerol kinase (n-C12:0), EC 2.7.1.107
   1,2-Diacyl-sn-glycerol (didodecanoyl, n-C12:0) + ATP => ADP + H+ + 1,2-didodecanoyl-sn-glycerol 3-phosphate  (cytosol)
   Genes: WCNC_RS02105

92. diacylglycerol kinase (n-C14:0), EC 2.7.1.107
   1,2-Diacyl-sn-glycerol (ditetradecanoyl, n-C14:0) + ATP => ADP + H+ + 1,2-ditetradecanoyl-sn-glycerol 3-phosphate  (cytosol)
   Genes: WCNC_RS02105

93. diacylglycerol kinase (n-C14:1), EC 2.7.1.107
   1,2-Diacyl-sn-glycerol (ditetradec-7-enoyl, n-C14:1) + ATP => ADP + H+ + 1,2-ditetradec-7-enoyl-sn-glycerol 3-phosphate  (cytosol)
   Genes: WCNC_RS02105

94. diacylglycerol kinase (n-C16:0), EC 2.7.1.107
   1,2-Diacyl-sn-glycerol (dihexadecanoyl, n-C16:0) + ATP => ADP + H+ + 1,2-dihexadecanoyl-sn-glycerol 3-phosphate  (cytosol)
   Genes: WCNC_RS02105

95. diacylglycerol kinase (n-C16:1), EC 2.7.1.107
   1,2-Diacyl-sn-glycerol (dihexadec-9-enoyl, n-C16:1) + ATP => ADP + H+ + 1,2-dihexadec-9-enoyl-sn-glycerol 3-phosphate  (cytosol)
   Genes: WCNC_RS02105

96. diacylglycerol kinase (n-C18:0), EC 2.7.1.107
   1,2-Diacyl-sn-glycerol (dioctadecanoyl, n-C18:0) + ATP => ADP + H+ + 1,2-dioctadecanoyl-sn-glycerol 3-phosphate  (cytosol)
   Genes: WCNC_RS02105

97. diacylglycerol kinase (n-C18:1), EC 2.7.1.107
   1,2-Diacyl-sn-glycerol (dioctadec-11-enoyl, n-C18:1) + ATP => ADP + H+ + 1,2-dioctadec-11-enoyl-sn-glycerol 3-phosphate  (cytosol)
   Genes: WCNC_RS02105

98. Glycerophosphodiester Phosphodiesterase (Glycerophosphocholine), EC 3.1.4.2, 3.1.4.46
   sn-Glycero-3-phosphocholine + H2O => Choline + Glycerol 3-phosphate + H+  (cytosol)
   Genes: WCNC_RS05770 or WCNC_RS02180

99. Glycerophosphodiester phosphodiesterase (Glycerophosphoethanolamine), EC 3.1.4.46
   sn-Glycero-3-phosphoethanolamine + H2O => Ethanolamine + Glycerol 3-phosphate + H+  (cytosol)
   Genes: WCNC_RS02180 or WCNC_RS05770

100. Glycerophosphodiester phosphodiesterase (Glycerophosphoglycerol), EC 3.1.4.46
   Glycerophosphoglycerol + H2O => Glycerol 3-phosphate + Glycerol + H+  (cytosol)
   Genes: WCNC_RS05770 or WCNC_RS02180

101. anteisoheptadecanoyl-Diacylglycerol kinase, EC 2.7.1.107
   1,2-Dianteisoheptadecanoyl-sn-glycerol + ATP => ADP + H+ + 1,2-dianteisoheptadecanoyl-sn-glycerol 3-phosphate (14-methyl-hexadecanoyl, anteiso-C17)  (cytosol)
   Genes: WCNC_RS02105

102. anteisopentadecanoyl-Diacylglycerol kinase, EC 2.7.1.107
   1,2-Dianteisopentadecanoyl-sn-glycerol + ATP => ADP + H+ + 1,2-dianteisopentadecanoyl-sn-glycerol 3-phosphate (12-methyl-tetradecanoyl, anteiso-C15)  (cytosol)
   Genes: WCNC_RS02105

103. isoheptadecanoyl-Diacylglycerol kinase, EC 2.7.1.107
   1,2-Diisoheptadecanoyl-sn-glycerol + ATP => ADP + H+ + 1,2-diisoheptadecanoyl-sn-glycerol 3-phosphate (15-methyl-hexadecanoyl, iso-C17)  (cytosol)
   Genes: WCNC_RS02105

104. isohexadecanoyl-Diacylglycerol kinase, EC 2.7.1.107
   1,2-Diisohexadecanoyl-sn-glycerol + ATP => ADP + H+ + 1,2-diisohexadecanoyl-sn-glycerol 3-phosphate (14-methyl-pentadecanoyl, iso-C16)  (cytosol)
   Genes: WCNC_RS02105

105. isopentadecanoyl-Diacylglycerol kinase, EC 2.7.1.107
   1,2-Diisopentadecanoyl-sn-glycerol + ATP => ADP + H+ + 1,2-diisopentadecanoyl-sn-glycerol 3-phosphate (13-methyl-tetradecanoyl, iso-C15)  (cytosol)
   Genes: WCNC_RS02105

106. isotetradecanoyl-Diacylglycerol kinase, EC 2.7.1.107
   1,2-Diisotetradecanoyl-sn-glycerol + ATP => ADP + H+ + 1,2-diisotetradecanoyl-sn-glycerol 3-phosphate (12-methyl-tridecanoyl, iso-C14)  (cytosol)
   Genes: WCNC_RS02105

Subsystem: Glycerophospholipid metabolism